A KEGG organism pathway
Organism: Amycolatopsis roodepoortensis (Prokaryotes > Bacteria > Actinomycetota > Amycolatopsis)
The steps and any description are KEGG's general ones. This genome's genes are matched to them by orthology.

[Reactions]
3-Hydroxy-3-(4-methylpent-3-en-1-yl)glutaryl-CoA => 7-Methyl-3-oxo-6-octenoyl-CoA. 3-Hydroxy-3-(4-methylpent-3-en-1-yl)glutaryl-CoA <=> 7-Methyl-3-oxo-6-octenoyl-CoA + Acetate (R08090, EC 4.1.3.4). Catalysed by hydroxymethylglutaryl-CoA lyase: NQK81_18095.
7-Methyl-3-oxo-6-octenoyl-CoA => 5-Methylhex-4-enoyl-CoA. 7-Methyl-3-oxo-6-octenoyl-CoA + CoA <=> 5-Methylhex-4-enoyl-CoA + Acetyl-CoA (R08091, EC 2.3.1.16). Catalysed by acetyl-CoA acyltransferase: NQK81_03240, NQK81_09245, NQK81_09715, NQK81_09835, NQK81_16455.
(2E)-5-Methylhexa-2,4-dienoyl-CoA => 3-Hydroxy-5-methylhex-4-enoyl-CoA. (2E)-5-Methylhexa-2,4-dienoyl-CoA + H2O <=> 3-Hydroxy-5-methylhex-4-enoyl-CoA (R08093, EC 4.2.1.17). Catalysed by enoyl-CoA hydratase: NQK81_20080, NQK81_34165; 3-hydroxyacyl-CoA dehydrogenase / enoyl-CoA hydratase / 3-hydroxybutyryl-CoA epimerase: NQK81_32355.
3-Hydroxy-5-methylhex-4-enoyl-CoA => 5-Methyl-3-oxo-4-hexenoyl-CoA. 3-Hydroxy-5-methylhex-4-enoyl-CoA + NAD+ <=> 5-Methyl-3-oxo-4-hexenoyl-CoA + NADH + H+ (R08094, EC 1.1.1.35). Catalysed by 3-hydroxyacyl-CoA dehydrogenase / enoyl-CoA hydratase / 3-hydroxybutyryl-CoA epimerase: NQK81_32355.
5-Methyl-3-oxo-4-hexenoyl-CoA => 3-Methylcrotonyl-CoA. 5-Methyl-3-oxo-4-hexenoyl-CoA + CoA <=> 3-Methylcrotonyl-CoA + Acetyl-CoA (R08095, EC 2.3.1.16). Catalysed by acetyl-CoA acyltransferase: NQK81_03240, NQK81_09245, NQK81_09715, NQK81_09835, NQK81_16455.
cis-2-Methyl-5-isopropylhexa-2,5-dienoyl-CoA => 3-Hydroxy-2,6-dimethyl-5-methylene-heptanoyl-CoA. cis-2-Methyl-5-isopropylhexa-2,5-dienoyl-CoA + H2O <=> 3-Hydroxy-2,6-dimethyl-5-methylene-heptanoyl-CoA (R06411, EC 4.2.1.17). Catalysed by enoyl-CoA hydratase: NQK81_20080, NQK81_34165; 3-hydroxyacyl-CoA dehydrogenase / enoyl-CoA hydratase / 3-hydroxybutyryl-CoA epimerase: NQK81_32355.
trans-2-Methyl-5-isopropylhexa-2,5-dienoyl-CoA => 3-Hydroxy-2,6-dimethyl-5-methylene-heptanoyl-CoA. trans-2-Methyl-5-isopropylhexa-2,5-dienoyl-CoA + H2O <=> 3-Hydroxy-2,6-dimethyl-5-methylene-heptanoyl-CoA (R06412, EC 4.2.1.17). Catalysed by enoyl-CoA hydratase: NQK81_20080, NQK81_34165; 3-hydroxyacyl-CoA dehydrogenase / enoyl-CoA hydratase / 3-hydroxybutyryl-CoA epimerase: NQK81_32355.
Links (R)-(+)-Citronellal and Citronellate. (R)-(+)-Citronellal + NAD+ + H2O <=> Citronellate + NADH + H+ (R08087, EC 1.2.1.-). Catalysed by citronellol/citronellal dehydrogenase: NQK81_07745.
Links (S)-(-)-Citronellal and Citronellate. (S)-(-)-Citronellal + NAD+ + H2O <=> Citronellate + NADH + H+ (R08096, EC 1.2.1.-). Catalysed by citronellol/citronellal dehydrogenase: NQK81_07745.
Links beta-Citronellol and (R)-(+)-Citronellal. beta-Citronellol + NAD+ <=> (R)-(+)-Citronellal + NADH + H+ (R10125, EC 1.1.1.-). Catalysed by citronellol/citronellal dehydrogenase: NQK81_07745.
Links (-)-Citronellol and (S)-(-)-Citronellal. (-)-Citronellol + NAD+ <=> (S)-(-)-Citronellal + NADH + H+ (R10126, EC 1.1.1.-). Catalysed by citronellol/citronellal dehydrogenase: NQK81_07745.

Name of this pathway: Pinene, camphor and geraniol degradation - Amycolatopsis roodepoortensis
KEGG pathway aroo00907
Class: Metabolism > Metabolism of terpenoids and polyketides
